MapMan bin: Cell cycle organisation > germline development > gamete fusion > gamete adhesion factor (GEX2)
Species: Saccharum spontaneum
Database: MapMan bin assignment (PLAZA 5.0)
Identifier: 13.7.2.3
Parent bin: Cell cycle organisation > germline development > gamete fusion

Genes assigned to this bin (2):
- Sspon.02G0014430-1A
- Sspon.02G0014430-2B
